5-phospho-alpha-D-ribose 1-diphosphate biosynthesis in Dokdonella koreensis DS-123

Class: Metabolic intermediate biosynthesis. Proteins placed by automatic annotation (unreviewed entries).

Sub-pathway: 5-phospho-alpha-D-ribose 1-diphosphate from D-ribose 5-phosphate (route I)
Step 1 of 1: ribose-phosphate diphosphokinase (EC 2.7.6.1). Genes: prs (I596_2653, A0A160DWL5)
  D-ribose 5-phosphate + ATP = 5-phospho-alpha-D-ribose 1-diphosphate + AMP + H(+) [RHEA:15609]
